RNA biosynthesis > RNA polymerase II-dependent transcription > transcription initiation > TATA box-binding protein (TBP) regulation > NC2 regulator heterodimer > component alpha
Capsicum annuum, MapMan bin assignment (PLAZA 5.0)

Identifier: 15.3.3.6.1.1
Parent bin: RNA biosynthesis > RNA polymerase II-dependent transcription > transcription initiation > TATA box-binding protein (TBP) regulation > NC2 regulator heterodimer

Genes assigned to this bin (2):
- CAN.G134.33
- CAN.G280.1
